Aminosugar metabolism in Natranaerovirga hydrolytica DSM 24176
Subsystem of AGORA2 Natranaerovirga hydrolytica DSM 24176, a genome-scale metabolic model of Natranaerovirga hydrolytica DSM 24176, version 2.01. It holds 8 reactions and 10 genes.
Reactions are grouped by the subsystem they have in other AGORA2 strains.

reaction | equation | compartment | EC | gene rule | PMID
Hexosaminidase | N,N-diacetylchitobiose + Water <=> 2 N-acetyl-D-glucosamine | cytoplasm | 3.2.1.52 | Natranaerovirga_hydrolytica_DSM_24176__.RAST.CDS.718 or Natranaerovirga_hydrolytica_DSM_24176__.RAST.CDS.2132 | -
Glutamine-Fructose-6-Phosphate Transaminase | D-Fructose 6-phosphate + L-glutamine => D-Glucosamine 6-phosphate + L-glutamate | cytoplasm | 2.6.1.16 | Natranaerovirga_hydrolytica_DSM_24176__.RAST.CDS.2243 | -
UDP-N-Acetylglucosamine Diphosphorylase | N-Acetyl-D-glucosamine 1-phosphate + proton + UTP => Diphosphate + UDP-N-acetyl-alpha-D-glucosamine(2-) | cytoplasm | 2.7.7.23 | Natranaerovirga_hydrolytica_DSM_24176__.RAST.CDS.2581 and Natranaerovirga_hydrolytica_DSM_24176__.RAST.CDS.2581 | -
UDP-N-acetylglucosamine 2-epimerase | UDP-N-acetyl-alpha-D-glucosamine(2-) <=> UDP-N-acetyl-D-mannosamine | cytoplasm | 5.1.3.14 | Natranaerovirga_hydrolytica_DSM_24176__.RAST.CDS.1181 or Natranaerovirga_hydrolytica_DSM_24176__.RAST.CDS.1201 | -
beta-1,4-N-acetylmannosaminyltransferase | UDP-N-acetyl-D-mannosamine + Undecaprenyl diphospho N-acetyl-glucosamine <=> N-Acetyl-beta-D-mannosaminyl-1,4-N-acetyl-D- glucosaminyldiphosphoundecaprenol + proton + UDP | cytoplasm | 2.4.1.187 | Natranaerovirga_hydrolytica_DSM_24176__.RAST.CDS.1551 | -
UDP-N-acetyl-D-glucosamine 2-epimerase (Hydrolysis) | Water + UDP-N-acetyl-alpha-D-glucosamine(2-) <=> N-acetyl-D-mannosamine + proton + UDP | cytoplasm | 3.2.1.183, 5.1.3.14, 5.1.3.7 | Natranaerovirga_hydrolytica_DSM_24176__.RAST.CDS.1201 or Natranaerovirga_hydrolytica_DSM_24176__.RAST.CDS.1181 | -
UDP-N-Acetylglucosamine 4-Epimerase | UDP-N-acetyl-alpha-D-glucosamine(2-) <=> UDP-N-acetyl-D-galactosamine(2-) | cytoplasm | 5.1.3.7 | Natranaerovirga_hydrolytica_DSM_24176__.RAST.CDS.1646 | -
UDP-N-acetylglucosamine 1-carboxyvinyltransferase (EC 2.5.1.7) | Phosphoenolpyruvate + UDP-N-acetyl-alpha-D-glucosamine(2-) <=> hydrogenphosphate + UDP-N-acetyl-3-O-(1-carboxyvinyl)-D-glucosamine | cytoplasm | 2.5.1.7 | Natranaerovirga_hydrolytica_DSM_24176__.RAST.CDS.148 or Natranaerovirga_hydrolytica_DSM_24176__.RAST.CDS.1250 | -